EMBL GEMs Eubacterium ruminantium ATCC 17233: Butanoate metabolism
Organism: Eubacterium ruminantium ATCC 17233
3 reactions and 4 genes.
The model file names no subsystems; reactions are grouped by the subsystem or pathway that their identifiers have in BiGG, VMH, KEGG or MetaCyc, so a group may be only a fragment of its pathway.

reaction | equation | compartment | EC | gene rule | PMID
BUTKr: Butyrate kinase | ATP + Butyrate (n-C4:0) -> ADP + Butanoyl phosphate | cytosol | 2.7.2.7 | WP_078787238.1 | -
PBUTT: Phosphate butyryltransferase | Butanoyl-CoA + Phosphate <-> CoA + Butanoyl phosphate | cytosol | 2.3.1.19 | WP_078785829.1 or WP_078787239.1 | -
HCO3E: HCO3 equilibration reaction | CO2 + H2O <-> H+ + Bicarbonate | cytosol | 4.2.1.1 | WP_078788119.1 (can also be spontaneous) | -